Organism: Xanthobacter versatilis. Proteins placed by automatic annotation (unreviewed entries).

Sub-pathway: sulfite from sulfate
Step 1 of 3: sulfate adenylyltransferase (EC 2.7.7.4); adenylyl-sulfate kinase (EC 2.7.1.25). Genes: cysC (Xaut_1400, A7IF55)
  sulfate + ATP + H(+) = adenosine 5'-phosphosulfate + diphosphate [RHEA:18133]
  adenosine 5'-phosphosulfate + ATP = 3'-phosphoadenylyl sulfate + ADP + H(+) [RHEA:24152]

Pathway: hydrogen sulfide biosynthesis (sulfur metabolism) in Xanthobacter versatilis.
